Glycerol fermentation in Rhizoctonia solani

Class: Polyol metabolism. Proteins placed by automatic annotation (unreviewed entries).

Sub-pathway: glycerone phosphate from glycerol (oxidative route)
Step 2 of 2: glycerone kinase (EC 2.7.1.29); triokinase (EC 2.7.1.28). Genes: dak1 (RSOLAG22IIIB_04253, A0A0K6FX28)
  dihydroxyacetone + ATP = dihydroxyacetone phosphate + ADP + H(+) [RHEA:15773]
  D-glyceraldehyde + ATP = D-glyceraldehyde 3-phosphate + ADP + H(+) [RHEA:13941]
